One subsystem of Haecon_GEMv08 (haecon-GEM), a genome-scale metabolic model of Haemonchus contortus: 87 reactions and 49 genes.

1. sn-Glycerol-3-phosphate:NAD+ 2-oxidoreductase
   DHAP + H+ + NADH -> NAD+ + sn-glycerol-3-phosphate  (cytosol)
   Genes: V3C99_001494 or V3C99_001557
   Evidence: PMID 16460752, 17045662, 7772607

2. Phosphatidyl-CMP: Glycerophosphate Phosphatidyltransferase
   sn-glycerol-3-phosphate + CDP-diacylglycerol-CL pool -> CMP + H+ + PGP-CL pool  (cytosol)
   Genes: V3C99_014631
   Evidence: PMID 10799718

3. Phosphatidylglycerol Phosphate Phosphatase (Homo Sapiens)
   H2O + PGP-CL pool -> Pi + PG-CL pool  (cytosol)
   Genes: V3C99_010555
   Evidence: PMID 10799718

4. Cardiolipin Synthase (Homo Sapiens)
   PG-CL pool + CDP-diacylglycerol-CL pool -> CL pool + CMP + H+  (cytosol)
   Genes: V3C99_015308
   Evidence: PMID 10799718

5. sn-Glycerol-3-phosphate:NAD+ 2-oxidoreductase
   DHAP + H+ + NADH -> NAD+ + sn-glycerol-3-phosphate  (peroxisome)
   Genes: V3C99_001494 or V3C99_001557
   Evidence: PMID 17045662, 7772607

6. acyl-CoA:1-acyl-sn-glycerol-3-phosphate 2-O-acyltransferase
   1-acylglycerol-3P pool + acyl-CoA pool -> CoA + phosphatidate-LD-PC pool  (cytosol)
   Genes: V3C99_003853 or V3C99_015392 or V3C99_017043 or V3C99_018559
   Evidence: PMID 16620771

7. 1,2-diacyl-sn-glycerol 3-phosphate phosphohydrolase
   H2O + phosphatidate-LD-PC pool -> 1,2-diacylglycerol-LD-PC pool + Pi  (cytosol)
   Genes: V3C99_010606 or V3C99_012321 or V3C99_014798
   Evidence: PMID 8403799, 9370313

8. MAR00625
   1,2-diacylglycerol-LD-PC pool + CDP-choline -> CMP + H+ + PC-LD pool  (cytosol)
   Genes: V3C99_015411 or V3C99_017086
   Evidence: PMID 3029085, 6295501

9. MAR00623
   PC-LD pool + serine -> choline + PS-LD pool  (cytosol)
   Genes: V3C99_008106
   Evidence: PMID 10718344, 10600531

10. Acetyl-CoA:choline O-acetyltransferase
   acetyl-CoA + choline -> acetylcholine + CoA  (cytosol)
   Genes: V3C99_009416

11. Acetylcholine aectylhydrolase
   acetylcholine + H2O -> acetate + choline + H+  (cytosol)
   Genes: V3C99_018200 or V3C99_018206

12. ATP:choline phosphotransferase
   ATP + choline -> ADP + H+ + phosphocholine  (cytosol)
   Genes: V3C99_007710
   Evidence: PMID 11964179, 1618328, 199433, 9370318

13. CTP:choline-phosphate cytidylyltransferase
   CTP + H+ + phosphocholine -> CDP-choline + PPi  (cytosol)
   Genes: V3C99_005448
   Evidence: PMID 10480912, 2557076, 8385107, 9593753

14. MAR00468
   1,2-diacylglycerol-bile-PC pool + CDP-choline -> bile-PC pool + CMP + H+  (cytosol)
   Genes: V3C99_015411 or V3C99_017086
   Evidence: PMID 3029085, 6295501

15. Phsophatidyl-L-serine carboxy-lyase
   H+ + PS-LD pool -> CO2 + PE-LD pool  (cytosol)
   Genes: V3C99_001984

16. phosphatidylethanolamine phosphatidohydrolase
   H2O + PE-LD pool -> ethanolamine + H+ + phosphatidate-LD-PE pool  (cytosol)
   Genes: V3C99_011596
   Evidence: PMID 1869526

17. ethanolamine ammonia-lyase (acetaldehyde-forming)
   ethanolamine -> acetaldehyde + H+ + NH3  (cytosol)

18. ATP:ethanolamine O-phosphotransferase
   ATP + ethanolamine -> ADP + ethanolamine-phosphate + H+  (cytosol)
   Genes: V3C99_007710
   Evidence: PMID 216713, 9370318

19. CTP:ethanolamine-phosphate cytidylyltransferase
   CTP + ethanolamine-phosphate + H+ -> CDP-ethanolamine + PPi  (cytosol)
   Genes: V3C99_017156
   Evidence: PMID 8385107

20. CDPethanolamine:1,2-diacylglycerol ethanolaminephosphotransferase
   1,2-diacylglycerol-LD-PE pool + CDP-ethanolamine -> CMP + H+ + PE-LD pool  (cytosol)
   Genes: V3C99_003914 or V3C99_017086
   Evidence: PMID 17132865

21. phosphatidylethanolamine 2-acylhydrolase
   H2O + PE-LD pool -> 1-acyl-PE pool + H+ + fatty acid pool  (cytosol)
   Genes: V3C99_002843 or V3C99_013268 or V3C99_013269 or V3C99_017598 or V3C99_018498

22. Acyl-CoA:1-acyl-sn-glycero-3-phosphoethanolamine O-acyltransferase
   1-acyl-PE pool + acyl-CoA pool -> CoA + PE-LD pool  (cytosol)
   Genes: V3C99_007516

23. 1-Acyl-sn-glycero-3-phosphoethanolamine aldehydohydrolase
   1-acyl-PE pool + H2O -> H+ + sn-glycerol-3-PE + fatty acid pool  (cytosol)
   Genes: V3C99_001011 or V3C99_002843 or V3C99_006122 or V3C99_006487 or V3C99_009915 or V3C99_015056 or V3C99_017598

24. sn-Glycero-3-phosphoethanolamine glycerophosphohydrolase
   H2O + sn-glycerol-3-PE -> ethanolamine + H+ + sn-glycerol-3-phosphate  (cytosol)
   Genes: V3C99_011000

25. MAR07597
   alkyl-glycerone-3-phosphate + 2 H+ + NADPH + fatty acid pool -> 2-acyl-1-alkyl-sn-glycero-3-phosphate + H2O + NADP+  (cytosol)

26. CDPethanolamine:1,2-diacylglycerol ethanolaminephosphotransferase
   1,2-diacylglycerol-LD-PS pool + CDP-ethanolamine -> CMP + H+ + PE-PS-LD pool  (cytosol)
   Genes: V3C99_003914 or V3C99_017086
   Evidence: PMID 17132865

27. Phsophatidyl-L-serine carboxy-lyase
   CO2 + PE-PS-LD pool -> H+ + PS-LD pool  (cytosol)
   Genes: V3C99_001984
   Evidence: PMID 15052332, 6859873, 9211308

28. MAR00660
   H2O + PS-LD pool -> H+ + phosphatidate-LD-PS pool + serine  (cytosol)
   Genes: V3C99_011596
   Evidence: PMID 11182251

29. 1,2-diacyl-sn-glycerol 3-phosphate phosphohydrolase
   H2O + phosphatidate-LD-PS pool -> 1,2-diacylglycerol-LD-PS pool + Pi  (cytosol)
   Genes: V3C99_010606 or V3C99_012321 or V3C99_014798
   Evidence: PMID 8403799, 9370313

30. S-Adenosyl-L-methionine:ethanolamine-phosphate N-methyltransferase
   ethanolamine-phosphate + SAM -> H+ + N-methylethanolamine-phosphate + SAH  (cytosol)
   Genes: V3C99_012602
   Evidence: PMID 2403362

31. S-Adenosyl-L-methionine:methylethanolamine phosphate N-methyltransferase
   N-methylethanolamine-phosphate + SAM -> 2 H+ + phosphodimethylethanolamine + SAH  (cytosol)
   Genes: V3C99_012602
   Evidence: PMID 2403362

32. S-Adenosyl-L-methionine:phosphodimethylethanolamine N-methyltransferase
   phosphodimethylethanolamine + SAM -> phosphocholine + SAH  (cytosol)
   Genes: V3C99_012602
   Evidence: PMID 2403362

33. 1,2-diacyl-sn-glycerol 3-phosphate phosphohydrolase
   H2O + phosphatidate-LD-PE pool -> 1,2-diacylglycerol-LD-PE pool + Pi  (cytosol)
   Genes: V3C99_010606 or V3C99_012321 or V3C99_014798
   Evidence: PMID 8403799, 9370313

34. phosphatidylcholine phosphatidohydrolase
   H2O + PC-LD pool -> choline + H+ + phosphatidate-LD-PC pool  (cytosol)
   Genes: V3C99_011596
   Evidence: PMID 10425394, 10818442, 1869526

35. phosphatidylcholine 2-acylhydrolase
   H2O + PC-LD pool -> 2-lysolecithin pool + H+ + fatty acid pool  (cytosol)
   Genes: V3C99_002843 or V3C99_013268 or V3C99_013269 or V3C99_017598 or V3C99_018498
   Evidence: PMID 11275266, 14744027, 7356635

36. Acyl-CoA:1-acyl-sn-glycero-3-phosphocholine O-acyltransferase
   2-lysolecithin pool + acyl-CoA pool -> CoA + PC-LD pool  (cytosol)
   Genes: V3C99_007516

37. Phosphatidylcholine:sterol O-acyltransferase
   cholesterol + PC-LD pool -> 2-lysolecithin pool + cholesterol-ester pool  (cytosol)
   Genes: V3C99_006487
   Evidence: PMID 4335615, 4340992, 9829992

38. 1-Acyl-sn-glycero-3-phosphocholine acylhydrolase
   2-lysolecithin pool + H2O -> H+ + sn-glycerol-3-PC + fatty acid pool  (cytosol)
   Genes: V3C99_001011 or V3C99_002843 or V3C99_006122 or V3C99_006487 or V3C99_009915 or V3C99_015056 or V3C99_017598

39. sn-Glycero-3-phosphocholine glycerophosphohydrolase
   H2O + sn-glycerol-3-PC -> choline + H+ + sn-glycerol-3-phosphate  (cytosol)
   Genes: V3C99_011000

40. sn-Glycero-3-phosphocholine cholinephosphohydrolase
   H2O + sn-glycerol-3-PC -> glycerol + H+ + phosphocholine  (cytosol)
   Genes: V3C99_017451

41. ATP:glycerol 3-phosphotransferase, EC 2.7.1.30
   ATP + glycerol -> ADP + H+ + sn-glycerol-3-phosphate  (cytosol)

42. Glycerophosphocholine Phosphodiesterase
   H2O + sn-glycerol-3-PC -> choline + H+ + Glycerol 2-Phosphate  (cytosol)
   Genes: V3C99_011000
   Evidence: PMID 182119, 3829393

43. acyl-CoA:1-acyl-sn-glycerol-3-phosphate 2-O-acyltransferase
   1-acylglycerol-3P pool + acyl-CoA pool -> CoA + phosphatidate-LD-PE pool  (cytosol)
   Genes: V3C99_003853 or V3C99_015392 or V3C99_017043 or V3C99_018559
   Evidence: PMID 16620771

44. acyl-CoA:1-acyl-sn-glycerol-3-phosphate 2-O-acyltransferase
   1-acylglycerol-3P pool + acyl-CoA pool -> CoA + phosphatidate-LD-PS pool  (cytosol)
   Genes: V3C99_003853 or V3C99_015392 or V3C99_017043 or V3C99_018559
   Evidence: PMID 16620771

45. acyl-CoA:1-acyl-sn-glycerol-3-phosphate 2-O-acyltransferase
   1-acylglycerol-3P pool + acyl-CoA pool -> CoA + phosphatidate-LD-PI pool  (cytosol)
   Genes: V3C99_003853 or V3C99_015392 or V3C99_017043 or V3C99_018559
   Evidence: PMID 16620771

46. 1,2-diacyl-sn-glycerol 3-phosphate phosphohydrolase
   H2O + phosphatidate-LD-PI pool -> 1,2-diacylglycerol-LD-PI pool + Pi  (cytosol)
   Genes: V3C99_010606 or V3C99_012321 or V3C99_014798
   Evidence: PMID 8403799, 9370313

47. Phosphatidate Cytidylyltransferase
   CTP + H+ + phosphatidate-LD-PI pool -> CDP-diacylglycerol-LD-PI pool + PPi  (cytosol)
   Genes: V3C99_009634
   Evidence: PMID 1330695, 9370329

48. CDP-diacylglycerol:myo-inositol 3-phosphatidyltransferase
   CDP-diacylglycerol-LD-PI pool + inositol -> CMP + H+ + PI pool  (cytosol)
   Genes: V3C99_011227
   Evidence: PMID 9370331

49. acyl-CoA:1-acyl-sn-glycerol-3-phosphate 2-O-acyltransferase
   1-acylglycerol-3P pool + acyl-CoA pool -> CoA + phosphatidate-LD-SM pool  (cytosol)
   Genes: V3C99_003853 or V3C99_015392 or V3C99_017043 or V3C99_018559
   Evidence: PMID 16620771

50. 1,2-diacyl-sn-glycerol 3-phosphate phosphohydrolase
   H2O + phosphatidate-LD-SM pool -> 1,2-diacylglycerol-LD-SM pool + Pi  (cytosol)
   Genes: V3C99_010606 or V3C99_012321 or V3C99_014798
   Evidence: PMID 8403799, 9370313

51. acyl-CoA:1-acyl-sn-glycerol-3-phosphate 2-O-acyltransferase
   1-acylglycerol-3P-bile-PC pool + acyl-CoA-bile-PC pool -> CoA + phosphatidate-bile-PC pool  (cytosol)
   Genes: V3C99_003853 or V3C99_015392 or V3C99_017043 or V3C99_018559
   Evidence: PMID 16620771

52. 1,2-diacyl-sn-glycerol 3-phosphate phosphohydrolase
   H2O + phosphatidate-bile-PC pool -> 1,2-diacylglycerol-bile-PC pool + Pi  (cytosol)
   Genes: V3C99_010606 or V3C99_012321 or V3C99_014798
   Evidence: PMID 15258914, 17463059

53. CDP-diacylglycerol:myo-inositol 3-phosphatidyltransferase
   CDP-diacylglycerol-LD-PI pool + inositol -> CMP + H+ + PI pool  (endoplasmic reticulum)
   Genes: V3C99_011227
   Evidence: PMID 9370331

54. MAR07591
   NADP+ + 1-acylglycerol-3P pool <-> acylglycerone-phosphate + H+ + NADPH  (cytosol)
   Genes: V3C99_000626
   Evidence: PMID 7669785

55. 1-Acyl-glycerone-3-phosphate:long-chain-alcohol O-3-phospho-2-oxopropanyltransferase
   acylglycerone-phosphate + Hydroxy Alkyl Chain -> alkyl-glycerone-3-phosphate + H+ + fatty acid pool  (peroxisome)
   Genes: V3C99_000194

56. plasmanylethanolamine,ferrocytochrome b5:oxygen oxidoreductase (plasmenylethanolamine-forming)
   1-alkyl-2-acylglycerophosphoethanolamine + H+ + NADPH + O2 -> 2 H2O + NADP+ + O-1-alk-1-enyl-2-acyl-sn-glycero-3-phosphoethanolamine  (cytosol)

57. 1-Alkyl-2-acetyl-sn-glycero-3-phosphocholine acetohydrolase
   2-acetyl-1-alkyl-sn-glycero-3-phosphocholine + H2O -> 1-organyl-2-lyso-sn-glycero-3-phosphocholine + acetate + H+  (cytosol)
   Genes: V3C99_002224 or V3C99_015056 or V3C99_015300

58. 1-Alkyl-2-acetyl-sn-glycero-3-phosphocholine acetohydrolase
   2-acetyl-1-alkyl-sn-glycero-3-phosphocholine + H2O -> 1-organyl-2-lyso-sn-glycero-3-phosphocholine + acetate + H+  (extracellular)
   Genes: V3C99_015300

59. ATP:glycerone phosphotransferase
   ATP + glycerone -> ADP + DHAP + H+  (extracellular)
   Genes: V3C99_015149

60. Acetyl-CoA:choline O-acetyltransferase
   acetylcholine + CoA <-> acetyl-CoA + choline  (nucleus)
   Genes: V3C99_009416

61. Acetylcholine aectylhydrolase
   acetylcholine + H2O -> acetate + choline + H+  (extracellular)
   Genes: V3C99_018200 or V3C99_018206

62. 1-Alkyl-2-acetyl-sn-glycero-3-phosphocholine acetohydrolase
   2-acetyl-1-alkyl-sn-glycero-3-phosphocholine + H2O -> 1-alkyl-2-lysoglycerol-3-phosphocholine + acetate + H+  (cytosol)
   Genes: V3C99_002224 or V3C99_015056 or V3C99_015300

63. MAR03824
   1-alkyl-2-lysoglycerol-3-phosphocholine + H2O -> choline + H+ + 1-Alkyl-Sn-Glycerol 3-Phosphate  (cytosol)

64. MAR03382
   acetyl-CoA + 1-Alkyl-Sn-Glycerol 3-Phosphate <-> CoA + 1-Alkyl-2-Acetyl-Sn-Glycerol 3-Phosphate  (cytosol)

65. Alkylacetylglycerophosphatase
   H2O + 1-Alkyl-2-Acetyl-Sn-Glycerol 3-Phosphate <-> 1-alkyl-2-acetyl-sn-glycerol + Pi  (cytosol)
   Evidence: PMID 8786821

66. 1-Alkyl-2-acetyl-sn-glycero-3-phosphocholine acetohydrolase
   2-acetyl-1-alkyl-sn-glycero-3-phosphocholine + H2O -> 1-alkyl-2-lysoglycerol-3-phosphocholine + acetate + H+  (extracellular)
   Genes: V3C99_015300

67. MAR08522
   1-radyl-2-acyl-sn-glycero-3-phosphocholine + H2O -> 1-alkyl-2-lysoglycerol-3-phosphocholine + H+ + fatty acid pool  (cytosol)

68. phosphatidylcholine phosphatidohydrolase
   H2O + PC-LD pool -> choline + H+ + phosphatidate-LD-PC pool  (Golgi apparatus)
   Genes: V3C99_011596

69. phosphatidylcholine phosphatidohydrolase
   H2O + PC-LD pool -> choline + H+ + phosphatidate-LD-PC pool  (endoplasmic reticulum)
   Genes: V3C99_011596

70. Phosphatidate Cytidylyltransferase
   CTP + H+ + phosphatidate-LD-PI pool -> PPi + CDP-diacylglycerol-LD-PI pool  (mitochondria)
   Genes: V3C99_009634

71. Diacylglycerol Phosphate Kinase (Homo Sapiens)
   1,2-diacylglycerol-LD-TAG pool + ATP <-> ADP + H+ + phosphatidate-LD-TAG pool  (nucleus)
   Genes: V3C99_011050

72. Choline Phosphatase
   H2O + PC-LD pool -> choline + H+ + phosphatidate-LD-PC pool  (mitochondria)
   Genes: V3C99_011596
   Evidence: PMID 11481335, 8530346

73. Phosphatidylserine Decarboxylase
   H+ + PS-LD pool -> CO2 + PE-LD pool  (mitochondria)
   Genes: V3C99_001984
   Evidence: PMID 15052331, 9370338

74. Alcohol Dehydrogenase (NADP+)
   H+ + NADPH + 1-Acylglycerone 3-Phosphate -> NADP+ + Lysophosphatidic Acid  (cytosol)
   Genes: V3C99_000626
   Evidence: PMID 7669785

75. Alcohol Dehydrogenase (NADP+)
   alkyl-glycerone-3-phosphate + H+ + NADPH -> NADP+ + 1-Alkyl-Sn-Glycerol 3-Phosphate  (cytosol)
   Genes: V3C99_000626
   Evidence: PMID 3615425

76. Phospholipase D
   H2O + PS-LD pool -> H+ + serine + phosphatidate-LD-PS pool  (Golgi apparatus)
   Genes: V3C99_011596
   Evidence: PMID 11182251

77. Phospholipase D
   H2O + PS-LD pool -> H+ + serine + phosphatidate-LD-PS pool  (endoplasmic reticulum)
   Genes: V3C99_011596
   Evidence: PMID 11182251

78. Secretion of VLDL
   Very Low Density Lipoprotein [cytosol] -> Very Low Density Lipoprotein [extracellular]
   Evidence: PMID 12624568
   Note: ISBN:9781904798323;ISBN:9781282335806

79. Secretion of Chylomicron
   Chylomicron Lipoprotein [cytosol] -> Chylomicron Lipoprotein [extracellular]
   Evidence: PMID 12624568
   Note: ISBN:9781904798323;ISBN:9781282335806

80. Alkaline Phosphatase
   DHAP + H2O -> Pi + glycerone  (cytosol)
   Genes: V3C99_008215
   Evidence: PMID 3042787

81. ATP:glycerol 3-phosphotransferase, EC 2.7.1.30
   ATP + glycerol -> ADP + H+ + sn-glycerol-3-phosphate  (mitochondria)

82. acyl-CoA:sn-glycerol-3-phosphate 1-O-acyltransferase
   sn-glycerol-3-phosphate + acyl-CoA pool -> CoA + 1-acylglycerol-3P pool  (mitochondria)
   Genes: V3C99_015203 or V3C99_017416
   Evidence: PMID 12573444, 17170135, 17389595

83. acyl-CoA:1-acyl-sn-glycerol-3-phosphate 2-O-acyltransferase
   1-acylglycerol-3P pool + acyl-CoA pool -> CoA + phosphatidate-CL pool  (mitochondria)
   Genes: V3C99_003853 or V3C99_015392 or V3C99_017043 or V3C99_018559
   Evidence: PMID 16620771

84. MAR00581
   CTP + H+ + phosphatidate-CL pool -> CDP-diacylglycerol-CL pool + PPi  (mitochondria)
   Genes: V3C99_009634
   Evidence: PMID 1330695, 9115637

85. MAR00582
   CDP-diacylglycerol-CL pool + sn-glycerol-3-phosphate -> CMP + H+ + PGP-CL pool  (mitochondria)
   Genes: V3C99_014631
   Evidence: PMID 10799718, 12531542, 566612

86. MAR00584
   H2O + PGP-CL pool -> PG-CL pool + Pi  (mitochondria)
   Evidence: PMID 10799718, 12531542, 566612

87. CDP-diacylglycerol:phosphatidylglycerol 3-phosphatidyltransferase
   CDP-diacylglycerol-CL pool + PG-CL pool -> CL pool + CMP + H+  (mitochondria)
   Genes: V3C99_015308
   Evidence: PMID 10799718, 12531542, 1550861, 566612, 7833797

Subsystem: Glycerophospholipid metabolism